Tetrahydrofolate biosynthesis in Vagococcus bubulae

Class: Cofactor biosynthesis. Proteins placed by automatic annotation (unreviewed entries).

Sub-pathway: 2-amino-4-hydroxy-6-hydroxymethyl-7,8-dihydropteridine diphosphate from 7,8-dihydroneopterin triphosphate
Step 3 of 4: dihydroneopterin aldolase (EC 4.1.2.25). Genes: CBF36_08995 (A0A429ZET0)
  7,8-dihydroneopterin = 6-hydroxymethyl-7,8-dihydropterin + glycolaldehyde [RHEA:10540]
Step 4 of 4: 2-amino-4-hydroxy-6-hydroxymethyldihydropteridine diphosphokinase (EC 2.7.6.3). Genes: CBF36_08990 (A0A429ZEU8)
  6-hydroxymethyl-7,8-dihydropterin + ATP = (7,8-dihydropterin-6-yl)methyl diphosphate + AMP + H(+) [RHEA:11412]

Sub-pathway: 7,8-dihydrofolate from 2-amino-4-hydroxy-6-hydroxymethyl-7,8-dihydropteridine diphosphate and 4-aminobenzoate
Step 1 of 2: dihydropteroate synthase (EC 2.5.1.15). Genes: CBF36_08975 (A0A429ZF14)
  (7,8-dihydropterin-6-yl)methyl diphosphate + 4-aminobenzoate = 7,8-dihydropteroate + diphosphate [RHEA:19949]

Sub-pathway: 5,6,7,8-tetrahydrofolate from 7,8-dihydrofolate
Step 1 of 1: dihydrofolate reductase (EC 1.5.1.3). Genes: CBF36_07555 (A0A429ZIC0)
  (6S)-5,6,7,8-tetrahydrofolate + NADP(+) = 7,8-dihydrofolate + NADPH + H(+) [RHEA:15009]
